Organism: Fluoribacter dumoffii. Proteins placed by automatic annotation (unreviewed entries).

Sub-pathway: glutathione from L-cysteine and L-glutamate
Step 2 of 2: glutathione synthase (EC 6.3.2.3). Genes: gshB (NCTC11370_01089, A0A377G9G5)
  gamma-L-glutamyl-L-cysteine + glycine + ATP = glutathione + ADP + phosphate + H(+) [RHEA:13557]

Pathway: glutathione biosynthesis (sulfur metabolism) in Fluoribacter dumoffii.
